A KEGG organism pathway
Organism: Candidatus Vallotiella hemipterorum (Prokaryotes > Bacteria > Betaproteobacteria > Vallotiella)
The steps and any description are KEGG's general ones. This genome's genes are matched to them by orthology.

## Reaction sequence 1 (genes listed for only part of it)
1) D-Erythrose 4-phosphate <=> 4-Phospho-D-erythronate. Reaction R01825. No gene is listed for this step.
2) 4-Phospho-D-erythronate <=> 2-Oxo-3-hydroxy-4-phosphobutanoate. Reaction R04210. No gene is listed for this step.
3) 2-Oxo-3-hydroxy-4-phosphobutanoate <=> O-Phospho-4-hydroxy-L-threonine. Reaction R05085. No gene is listed for this step.
4) O-Phospho-4-hydroxy-L-threonine => 2-Amino-3-oxo-4-phosphonooxybutyrate. O-Phospho-4-hydroxy-L-threonine + NAD+ <=> 2-Amino-3-oxo-4-phosphonooxybutyrate + NADH + H+ (R05681, EC 1.1.1.262). Catalysed by 4-hydroxythreonine-4-phosphate dehydrogenase: pdxA (MYVALT_G_01530).
5) 2-Amino-3-oxo-4-phosphonooxybutyrate => 3-Amino-2-oxopropyl phosphate. 2-Amino-3-oxo-4-phosphonooxybutyrate <=> 3-Amino-2-oxopropyl phosphate + CO2 (R07406, EC 1.1.1.262). Catalysed by 4-hydroxythreonine-4-phosphate dehydrogenase: pdxA.
6) 3-Amino-2-oxopropyl phosphate => Pyridoxine phosphate. 3-Amino-2-oxopropyl phosphate + 1-Deoxy-D-xylulose 5-phosphate <=> Pyridoxine phosphate + Orthophosphate + 2 H2O (R05838, EC 2.6.99.2). Catalysed by pyridoxine 5-phosphate synthase: pdxJ (MYVALT_G_02870).
7) Pyridoxine phosphate => Pyridoxal phosphate. Pyridoxine phosphate + Oxygen <=> Hydrogen peroxide + Pyridoxal phosphate (R00278, EC 1.4.3.5). Catalysed by pyridoxamine 5'-phosphate oxidase: pdxH (MYVALT_C_00090).

## Further reactions
  O-Phospho-4-hydroxy-L-threonine => 4-Hydroxy-L-threonine. O-Phospho-4-hydroxy-L-threonine + H2O <=> 4-Hydroxy-L-threonine + Orthophosphate (R05086, EC 4.2.3.1). Catalysed by threonine synthase: thrC (MYVALT_F_03430).
  Pyridoxine <=> Pyridoxal. Pyridoxine + Oxygen <=> Pyridoxal + Hydrogen peroxide (R01711, EC 1.4.3.5). Catalysed by pyridoxamine 5'-phosphate oxidase: pdxH.
  Pyridoxamine phosphate => Pyridoxal phosphate. Pyridoxamine phosphate + H2O + Oxygen <=> Pyridoxal phosphate + Ammonia + Hydrogen peroxide (R00277, EC 1.4.3.5). Catalysed by pyridoxamine 5'-phosphate oxidase: pdxH.
  Pyridoxamine <=> Pyridoxal. Pyridoxamine + H2O + Oxygen <=> Pyridoxal + Ammonia + Hydrogen peroxide (R01710, EC 1.4.3.5). Catalysed by pyridoxamine 5'-phosphate oxidase: pdxH.

This pathway is Vitamin B6 metabolism - Candidatus Vallotiella hemipterorum.
KEGG pathway vtr00750
Class: Metabolism > Metabolism of cofactors and vitamins
